One subsystem of EMBL GEMs Thiolapillus brandeum Hiromi 1, a genome-scale metabolic model of Thiolapillus brandeum Hiromi 1: 103 reactions and 39 genes.
The model file names no subsystems; reactions are grouped by the subsystem or pathway that their identifiers have in BiGG, VMH, KEGG or MetaCyc, so a group may be only a fragment of its pathway.

1. 3-oxoacyl-[acyl-carrier-protein] reductase (n-C4:0), EC 1.1.1.100
   Acetoacetyl-ACP + H+ + NADPH <-> (3R)-3-Hydroxyacyl-[acyl-carrier protein] + NADP+  (cytosol)
   Genes: WP_041066455.1 or WP_041067074.1

2. 3-hydroxyacyl-[acyl-carrier-protein] dehydratase (n-C4:0), EC 4.2.1.58
   (3R)-3-Hydroxyacyl-[acyl-carrier protein] -> But-2-enoyl-[acyl-carrier protein] + H2O  (cytosol)
   Genes: WP_041068747.1 or WP_041070401.1

3. Enoyl-[acyl-carrier-protein] reductase (NADH) (n-C4:0), EC 2.3.1.-
   But-2-enoyl-[acyl-carrier protein] + H+ + NADH -> Butyryl-ACP (n-C4:0ACP) + NAD+  (cytosol)
   Genes: WP_041065596.1

4. 3-oxoacyl-[acyl-carrier-protein] synthase (n-C6:0), EC 2.3.1.86
   Butyryl-ACP (n-C4:0ACP) + H+ + Malonyl-[acyl-carrier protein] -> 3-Oxohexanoyl-[acyl-carrier protein] + Acyl carrier protein + CO2  (cytosol)
   Genes: WP_041066446.1 or WP_041067080.1

5. 3-oxoacyl-[acyl-carrier-protein] reductase (n-C6:0), EC 2.3.1.86
   3-Oxohexanoyl-[acyl-carrier protein] + H+ + NADPH <-> (R)-3-Hydroxyhexanoyl-[acyl-carrier protein] + NADP+  (cytosol)
   Genes: WP_041066455.1 or WP_041067074.1

6. 3-hydroxyacyl-[acyl-carrier-protein] dehydratase (n-C6:0), EC 4.2.1.59
   (R)-3-Hydroxyhexanoyl-[acyl-carrier protein] -> H2O + Trans-Hex-2-enoyl-[acyl-carrier protein]  (cytosol)
   Genes: WP_041068747.1 or WP_041070401.1

7. Enoyl-[acyl-carrier-protein] reductase (NADH) (n-C6:0), EC 2.3.1.-
   H+ + NADH + Trans-Hex-2-enoyl-[acyl-carrier protein] -> Hexanoyl-ACP (n-C6:0ACP) + NAD+  (cytosol)
   Genes: WP_041065596.1

8. 3-oxoacyl-[acyl-carrier-protein] synthase (n-C8:0), EC 2.3.1.86
   H+ + Hexanoyl-ACP (n-C6:0ACP) + Malonyl-[acyl-carrier protein] -> 3-Oxooctanoyl-[acyl-carrier protein] + Acyl carrier protein + CO2  (cytosol)
   Genes: WP_041066446.1 or WP_041067080.1

9. 3-oxoacyl-[acyl-carrier-protein] reductase (n-C8:0), EC 2.3.1.86
   3-Oxooctanoyl-[acyl-carrier protein] + H+ + NADPH <-> (R)-3-Hydroxyoctanoyl-[acyl-carrier protein] + NADP+  (cytosol)
   Genes: WP_041066455.1 or WP_041067074.1

10. 3-hydroxyacyl-[acyl-carrier-protein] dehydratase (n-C8:0), EC 4.2.1.59
   (R)-3-Hydroxyoctanoyl-[acyl-carrier protein] -> H2O + Trans-Oct-2-enoyl-[acyl-carrier protein]  (cytosol)
   Genes: WP_041068747.1 or WP_041070401.1

11. Enoyl-[acyl-carrier-protein] reductase (NADH) (n-C8:0), EC 2.3.1.-
   H+ + NADH + Trans-Oct-2-enoyl-[acyl-carrier protein] -> NAD+ + Octanoyl-ACP (n-C8:0ACP)  (cytosol)
   Genes: WP_041065596.1

12. 3-oxoacyl-[acyl-carrier-protein] synthase (n-C10:0), EC 2.3.1.86
   H+ + Malonyl-[acyl-carrier protein] + Octanoyl-ACP (n-C8:0ACP) -> 3-Oxodecanoyl-[acyl-carrier protein] + Acyl carrier protein + CO2  (cytosol)
   Genes: WP_041066446.1 or WP_041067080.1

13. 3-oxoacyl-[acyl-carrier-protein] reductase (n-C10:0), EC 2.3.1.86
   3-Oxodecanoyl-[acyl-carrier protein] + H+ + NADPH <-> (R)-3-Hydroxydecanoyl-[acyl-carrier protein] + NADP+  (cytosol)
   Genes: WP_041066455.1 or WP_041067074.1

14. 3-hydroxyacyl-[acyl-carrier-protein] dehydratase (n-C10:0), EC 4.2.1.59
   (R)-3-Hydroxydecanoyl-[acyl-carrier protein] -> H2O + Trans-Dec-2-enoyl-[acyl-carrier protein]  (cytosol)
   Genes: WP_041068747.1 or WP_041070401.1

15. Enoyl-[acyl-carrier-protein] reductase (NADH) (n-C10:0), EC 2.3.1.-
   H+ + NADH + Trans-Dec-2-enoyl-[acyl-carrier protein] -> Decanoyl-ACP (n-C10:0ACP) + NAD+  (cytosol)
   Genes: WP_041065596.1

16. 3-oxoacyl-[acyl-carrier-protein] synthase (n-C12:0), EC 2.3.1.86
   Decanoyl-ACP (n-C10:0ACP) + H+ + Malonyl-[acyl-carrier protein] -> 3-Oxododecanoyl-[acyl-carrier protein] + Acyl carrier protein + CO2  (cytosol)
   Genes: WP_041066446.1 or WP_041067080.1

17. 3-oxoacyl-[acyl-carrier-protein] reductase (n-C12:0), EC 2.3.1.86
   3-Oxododecanoyl-[acyl-carrier protein] + H+ + NADPH <-> (R)-3-Hydroxydodecanoyl-[acyl-carrier protein] + NADP+  (cytosol)
   Genes: WP_041066455.1 or WP_041067074.1

18. 3-hydroxyacyl-[acyl-carrier-protein] dehydratase (n-C12:0), EC 4.2.1.59
   (R)-3-Hydroxydodecanoyl-[acyl-carrier protein] -> H2O + Trans-Dodec-2-enoyl-[acyl-carrier protein]  (cytosol)
   Genes: WP_041068747.1 or WP_041070401.1

19. Enoyl-[acyl-carrier-protein] reductase (NADH) (n-C12:0), EC 2.3.1.-
   H+ + NADH + Trans-Dodec-2-enoyl-[acyl-carrier protein] -> Dodecanoyl-ACP (n-C12:0ACP) + NAD+  (cytosol)
   Genes: WP_041065596.1

20. 3-oxoacyl-[acyl-carrier-protein] synthase (n-C14:0), EC 2.3.1.86
   Dodecanoyl-ACP (n-C12:0ACP) + H+ + Malonyl-[acyl-carrier protein] -> 3-Oxotetradecanoyl-[acyl-carrier protein] + Acyl carrier protein + CO2  (cytosol)
   Genes: WP_041066446.1 or WP_041067080.1

21. 3-oxoacyl-[acyl-carrier-protein] reductase (n-C14:0), EC 2.3.1.86
   3-Oxotetradecanoyl-[acyl-carrier protein] + H+ + NADPH <-> (R)-3-Hydroxytetradecanoyl-[acyl-carrier protein] + NADP+  (cytosol)
   Genes: WP_041066455.1 or WP_041067074.1

22. 3-hydroxyacyl-[acyl-carrier-protein] dehydratase (n-C14:0), EC 4.2.1.59
   (R)-3-Hydroxytetradecanoyl-[acyl-carrier protein] -> H2O + Trans-Tetradec-2-enoyl-[acyl-carrier protein]  (cytosol)
   Genes: WP_041068747.1 or WP_041070401.1

23. Enoyl-[acyl-carrier-protein] reductase (NADH) (n-C14:0), EC 2.3.1.-
   H+ + NADH + Trans-Tetradec-2-enoyl-[acyl-carrier protein] -> Myristoyl-ACP (n-C14:0ACP) + NAD+  (cytosol)
   Genes: WP_041065596.1

24. 3-oxoacyl-[acyl-carrier-protein] synthase (n-C16:0), EC 2.3.1.86
   H+ + Malonyl-[acyl-carrier protein] + Myristoyl-ACP (n-C14:0ACP) -> 3-Oxohexadecanoyl-[acyl-carrier protein] + Acyl carrier protein + CO2  (cytosol)
   Genes: WP_041066446.1 or WP_041067080.1

25. 3-oxoacyl-[acyl-carrier-protein] reductase (n-C16:0), EC 2.3.1.86
   3-Oxohexadecanoyl-[acyl-carrier protein] + H+ + NADPH <-> R-3-hydroxypalmitoyl-[acyl-carrier protein] + NADP+  (cytosol)
   Genes: WP_041066455.1 or WP_041067074.1

26. 3-hydroxyacyl-[acyl-carrier-protein] dehydratase (n-C16:0), EC 4.2.1.59
   R-3-hydroxypalmitoyl-[acyl-carrier protein] -> H2O + Trans-Hexadec-2-enoyl-[acyl-carrier protein]  (cytosol)
   Genes: WP_041068747.1 or WP_041070401.1

27. Enoyl-[acyl-carrier-protein] reductase (NADH) (n-C16:0), EC 1.3.1.9
   H+ + NADH + Trans-Hexadec-2-enoyl-[acyl-carrier protein] -> NAD+ + Palmitoyl-ACP (n-C16:0ACP)  (cytosol)
   Genes: WP_041065596.1

28. 3-oxoacyl-[acyl-carrier-protein] synthase (n-C18:0), EC 2.3.1.41
   H+ + Malonyl-[acyl-carrier protein] + Palmitoyl-ACP (n-C16:0ACP) -> 3-Oxooctadecanoyl-[acyl-carrier protein] + Acyl carrier protein + CO2  (cytosol)
   Genes: WP_041066446.1 or WP_041067080.1

29. 3-oxoacyl-[acyl-carrier-protein] reductase (n-C18:0), EC 1.1.1.100
   3-Oxooctadecanoyl-[acyl-carrier protein] + H+ + NADPH <-> (R)-3-Hydroxyoctadecanoyl-[acyl-carrier protein] + NADP+  (cytosol)
   Genes: WP_041066455.1 or WP_041067074.1

30. 3-hydroxyacyl-[acyl-carrier-protein] dehydratase (n-C18:0), EC 4.2.1.61
   (R)-3-Hydroxyoctadecanoyl-[acyl-carrier protein] -> H2O + Trans-octadec-2-enoyl-[acyl-carrier protein]  (cytosol)
   Genes: WP_041068747.1 or WP_041070401.1

31. Enoyl-[acyl-carrier-protein] reductase (NADH) (n-C18:0), EC 1.3.1.9
   H+ + NADH + Trans-octadec-2-enoyl-[acyl-carrier protein] -> NAD+ + Octadecanoyl-ACP (n-C18:0ACP)  (cytosol)
   Genes: WP_041065596.1

32. Enoyl-[acyl-carrier-protein] reductase (NADPH) (n-C18:0), EC 1.3.1.10
   H+ + NADPH + Trans-octadec-2-enoyl-[acyl-carrier protein] -> NADP+ + Octadecanoyl-ACP (n-C18:0ACP)  (cytosol)
   Genes: WP_041065596.1

33. Acyl-[acyl-carrier-protein] synthetase (n-C14:0), EC 6.2.1.20
   Acyl carrier protein + ATP + Tetradecanoate (n-C14:0) -> AMP + Myristoyl-ACP (n-C14:0ACP) + Diphosphate  (cytosol)
   Genes: WP_041068584.1 or WP_052469937.1

34. Acyl-[acyl-carrier-protein] synthetase  (n-C14:1), EC 6.2.1.20
   Acyl carrier protein + ATP + Tetradecenoate (n-C14:1) -> AMP + Diphosphate + Cis-tetradec-7-enoyl-[acyl-carrier protein] (n-C14:1)  (cytosol)
   Genes: WP_041068584.1 or WP_052469937.1

35. 3-oxoacyl-[acyl-carrier-protein] synthase (n-C16:1), EC 2.3.1.41
   H+ + Malonyl-[acyl-carrier protein] + Cis-tetradec-7-enoyl-[acyl-carrier protein] (n-C14:1) -> 3-oxo-cis-palm-9-eoyl-[acyl-carrier protein] + Acyl carrier protein + CO2  (cytosol)
   Genes: WP_041066446.1

36. 3-oxoacyl-[acyl-carrier-protein] reductase (n-C16:1), EC 1.1.1.100
   3-oxo-cis-palm-9-eoyl-[acyl-carrier protein] + H+ + NADPH -> (R)-3-hydroxy-cis-palm-9-eoyl-[acyl-carrier protein] + NADP+  (cytosol)
   Genes: WP_041066455.1 or WP_041067074.1

37. 3-hydroxyacyl-[acyl-carrier-protein] dehydratase (n-C16:1), EC 4.2.1.61
   (R)-3-hydroxy-cis-palm-9-eoyl-[acyl-carrier protein] -> H2O + Trans-3-cis-9-palmitoleoyl-[acyl-carrier protein]  (cytosol)
   Genes: WP_041068747.1 or WP_041070401.1

38. Enoyl-[acyl-carrier-protein] reductase (NADH) (n-C16:1), EC 1.3.1.9
   H+ + NADH + Trans-3-cis-9-palmitoleoyl-[acyl-carrier protein] -> Cis-hexadec-9-enoyl-[acyl-carrier protein] (n-C16:1) + NAD+  (cytosol)
   Genes: WP_041065596.1

39. 3-oxoacyl-[acyl-carrier-protein] synthase (n-C18:1), EC 2.3.1.179
   H+ + Cis-hexadec-9-enoyl-[acyl-carrier protein] (n-C16:1) + Malonyl-[acyl-carrier protein] -> 3-oxo-cis-vacc-11-enoyl-[acyl-carrier protein] + Acyl carrier protein + CO2  (cytosol)
   Genes: WP_041066446.1 or WP_041067080.1

40. 3-oxoacyl-[acyl-carrier-protein] reductase (n-C18:1), EC 1.1.1.100
   3-oxo-cis-vacc-11-enoyl-[acyl-carrier protein] + H+ + NADPH -> (R)-3-hydroxy-cis-vacc-11-enoyl-[acyl-carrier protein] + NADP+  (cytosol)
   Genes: WP_041066455.1 or WP_041067074.1

41. 3-hydroxyacyl-[acyl-carrier-protein] dehydratase (n-C18:1), EC 4.2.1.61
   (R)-3-hydroxy-cis-vacc-11-enoyl-[acyl-carrier protein] -> H2O + Trans-3-cis-11-vacceoyl-[acyl-carrier protein]  (cytosol)
   Genes: WP_041068747.1 or WP_041070401.1

42. Enoyl-[acyl-carrier-protein] reductase (NADH) (n-C18:1), EC 1.3.1.9
   H+ + NADH + Trans-3-cis-11-vacceoyl-[acyl-carrier protein] -> NAD+ + Cis-octadec-11-enoyl-[acyl-carrier protein] (n-C18:1)  (cytosol)
   Genes: WP_041065596.1

43. Enoyl-[acyl-carrier-protein] reductase (NADPH) (n-C18:1), EC 1.3.1.10
   H+ + NADPH + Trans-3-cis-11-vacceoyl-[acyl-carrier protein] -> NADP+ + Cis-octadec-11-enoyl-[acyl-carrier protein] (n-C18:1)  (cytosol)
   Genes: WP_041065596.1

44. Acyl-[acyl-carrier-protein] synthetase  (n-C16:0), EC 6.2.1.20
   Acyl carrier protein + ATP + Hexadecanoate (n-C16:0) -> AMP + Palmitoyl-ACP (n-C16:0ACP) + Diphosphate  (cytosol)
   Genes: WP_041068584.1 or WP_052469937.1

45. Acyl-[acyl-carrier-protein] synthetase  (n-C16:1)
   Acyl carrier protein + ATP + Hexadecenoate (n-C16:1) -> AMP + Cis-hexadec-9-enoyl-[acyl-carrier protein] (n-C16:1) + Diphosphate  (cytosol)
   Genes: WP_041068584.1 or WP_052469937.1

46. Acyl-[acyl-carrier-protein] synthetase  (n-C18:1)
   Acyl carrier protein + ATP + Octadecenoate (n-C18:1) -> AMP + Cis-octadec-11-enoyl-[acyl-carrier protein] (n-C18:1) + Diphosphate  (cytosol)
   Genes: WP_041068584.1 or WP_052469937.1

47. Acyl-[acyl-carrier-protein] synthetase  (n-C18:0), EC 6.2.1.20
   Acyl carrier protein + ATP + Octadecanoate (n-C18:0) -> AMP + Octadecanoyl-ACP (n-C18:0ACP) + Diphosphate  (cytosol)
   Genes: WP_041068584.1 or WP_052469937.1

48. Acyl-[acyl-carrier-protein] synthetase  (n-C12:0), EC 6.2.1.
   Acyl carrier protein + ATP + Dodecanoate (n-C12:0) -> AMP + Dodecanoyl-ACP (n-C12:0ACP) + Diphosphate  (cytosol)
   Genes: WP_041068584.1 or WP_052469937.1

49. Acyl-[acyl-carrier-protein] synthetase  (n-C10:0), EC 6.2.1.20
   Acyl carrier protein + ATP + Decanoate (n-C10:0) -> AMP + Decanoyl-ACP (n-C10:0ACP) + Diphosphate  (cytosol)
   Genes: WP_041068584.1 or WP_052469937.1

50. Acyl-[acyl-carrier-protein] synthetase  (n-C8:0), EC 6.2.1.
   Acyl carrier protein + ATP + Octanoate (n-C8:0) -> AMP + Octanoyl-ACP (n-C8:0ACP) + Diphosphate  (cytosol)
   Genes: WP_041068584.1 or WP_052469937.1

51. Fatty-acyl-ACP hydrolase, EC 3.1.2.21
   H2O + Octanoyl-ACP (n-C8:0ACP) -> Acyl carrier protein + H+ + Octanoate (n-C8:0)  (cytosol)

52. Enoyl-[acyl-carrier-protein] reductase (NADPH) (n-C16:1), EC 1.3.1.10
   H+ + NADPH + Trans-3-cis-9-palmitoleoyl-[acyl-carrier protein] -> Cis-hexadec-9-enoyl-[acyl-carrier protein] (n-C16:1) + NADP+  (cytosol)
   Genes: WP_041065596.1

53. Enoyl-[acyl-carrier-protein] reductase (NADPH) (n-C16:0), EC 1.3.1.10
   H+ + NADPH + Trans-Hexadec-2-enoyl-[acyl-carrier protein] -> NADP+ + Palmitoyl-ACP (n-C16:0ACP)  (cytosol)
   Genes: WP_041065596.1

54. Enoyl-[acyl-carrier-protein] reductase (NADPH) (n-C14:0), EC 2.3.1.86
   H+ + NADPH + Trans-Tetradec-2-enoyl-[acyl-carrier protein] -> Myristoyl-ACP (n-C14:0ACP) + NADP+  (cytosol)
   Genes: WP_041065596.1

55. Enoyl-[acyl-carrier-protein] reductase (NADPH) (n-C12:0), EC 2.3.1.86
   H+ + NADPH + Trans-Dodec-2-enoyl-[acyl-carrier protein] -> Dodecanoyl-ACP (n-C12:0ACP) + NADP+  (cytosol)
   Genes: WP_041065596.1

56. Enoyl-[acyl-carrier-protein] reductase (NADPH) (n-C10:0), EC 2.3.1.86
   H+ + NADPH + Trans-Dec-2-enoyl-[acyl-carrier protein] -> Decanoyl-ACP (n-C10:0ACP) + NADP+  (cytosol)
   Genes: WP_041065596.1

57. Trans-2-decenoyl-ACP isomerase
   Trans-Dec-2-enoyl-[acyl-carrier protein] <-> Cis-dec-3-enoyl-[acyl-carrier protein] (n-C10:1)  (cytosol)
   Genes: WP_041068747.1 or WP_041070401.1

58. 3-oxoacyl-[acyl-carrier-protein] synthase (n-C12:1), EC 2.3.1.41
   Cis-dec-3-enoyl-[acyl-carrier protein] (n-C10:1) + H+ + Malonyl-[acyl-carrier protein] -> 3-oxo-cis-dodec-5-enoyl-[acyl-carrier protein] + Acyl carrier protein + CO2  (cytosol)
   Genes: WP_041066446.1

59. 3-oxoacyl-[acyl-carrier-protein] reductase (n-C12:1), EC 1.1.1.100
   3-oxo-cis-dodec-5-enoyl-[acyl-carrier protein] + H+ + NADPH -> (R)-3-hydroxy-cis-dodec-5-enoyl-[acyl-carrier protein] + NADP+  (cytosol)
   Genes: WP_041066455.1 or WP_041067074.1

60. 3-hydroxyacyl-[acyl-carrier-protein] dehydratase (n-C12:1), EC 4.2.1.61
   (R)-3-hydroxy-cis-dodec-5-enoyl-[acyl-carrier protein] -> H2O + Trans-3-cis-5-dodecenoyl-[acyl-carrier protein]  (cytosol)
   Genes: WP_041068747.1 or WP_041070401.1

61. Enoyl-[acyl-carrier-protein] reductase (NADH) (n-C12:1), EC 1.3.1.9
   H+ + NADH + Trans-3-cis-5-dodecenoyl-[acyl-carrier protein] -> Cis-dodec-5-enoyl-[acyl-carrier protein] (n-C12:1) + NAD+  (cytosol)
   Genes: WP_041065596.1

62. 3-oxoacyl-[acyl-carrier-protein] synthase (n-C14:1), EC 2.3.1.41
   Cis-dodec-5-enoyl-[acyl-carrier protein] (n-C12:1) + H+ + Malonyl-[acyl-carrier protein] -> 3-oxo-cis-myristol-7-eoyl-[acyl-carrier protein] + Acyl carrier protein + CO2  (cytosol)
   Genes: WP_041066446.1

63. 3-oxoacyl-[acyl-carrier-protein] reductase (n-C14:1), EC 1.1.1.100
   3-oxo-cis-myristol-7-eoyl-[acyl-carrier protein] + H+ + NADPH -> (R)-3-hydroxy-cis-myristol-7-eoyl-[acyl-carrier protein] + NADP+  (cytosol)
   Genes: WP_041066455.1 or WP_041067074.1

64. 3-hydroxyacyl-[acyl-carrier-protein] dehydratase (n-C14:1), EC 4.2.1.61
   (R)-3-hydroxy-cis-myristol-7-eoyl-[acyl-carrier protein] -> H2O + Trans-3-cis-7-myristoleoyl-[acyl-carrier protein]  (cytosol)
   Genes: WP_041068747.1 or WP_041070401.1

65. Enoyl-[acyl-carrier-protein] reductase (NADH) (n-C14:1), EC 1.3.1.9
   H+ + NADH + Trans-3-cis-7-myristoleoyl-[acyl-carrier protein] -> NAD+ + Cis-tetradec-7-enoyl-[acyl-carrier protein] (n-C14:1)  (cytosol)
   Genes: WP_041065596.1

66. Enoyl-[acyl-carrier-protein] reductase (NADPH) (n-C14:1), EC 1.3.1.10
   H+ + NADPH + Trans-3-cis-7-myristoleoyl-[acyl-carrier protein] -> NADP+ + Cis-tetradec-7-enoyl-[acyl-carrier protein] (n-C14:1)  (cytosol)
   Genes: WP_041065596.1

67. Enoyl-[acyl-carrier-protein] reductase (NADPH) (n-C12:1), EC 1.3.1.10
   H+ + NADPH + Trans-3-cis-5-dodecenoyl-[acyl-carrier protein] -> Cis-dodec-5-enoyl-[acyl-carrier protein] (n-C12:1) + NADP+  (cytosol)
   Genes: WP_041065596.1

68. Enoyl-[acyl-carrier-protein] reductase (NADPH) (n-C8:0), EC 2.3.1.86
   H+ + NADPH + Trans-Oct-2-enoyl-[acyl-carrier protein] -> NADP+ + Octanoyl-ACP (n-C8:0ACP)  (cytosol)
   Genes: WP_041065596.1

69. Enoyl-[acyl-carrier-protein] reductase (NADPH) (n-C6:0), EC 2.3.1.86
   H+ + NADPH + Trans-Hex-2-enoyl-[acyl-carrier protein] -> Hexanoyl-ACP (n-C6:0ACP) + NADP+  (cytosol)
   Genes: WP_041065596.1

70. Enoyl-[acyl-carrier-protein] reductase (NADPH) (n-C4:0), EC 2.3.1.86
   But-2-enoyl-[acyl-carrier protein] + H+ + NADPH -> Butyryl-ACP (n-C4:0ACP) + NADP+  (cytosol)
   Genes: WP_041065596.1

71. D-alanine-D-alanine ligase (reversible), EC 6.3.2.4
   2 D-Alanine + ATP <-> ADP + D-Alanyl-D-alanine + H+ + Phosphate  (cytosol)
   Genes: WP_041065266.1

72. UDP-N-acetylmuramoyl-L-alanyl-D-glutamyl-meso-2,6-diaminopimeloyl-D-alanyl-D-alanine synthetase, EC 6.3.2.10
   D-Alanyl-D-alanine + ATP + UDP-N-acetylmuramoyl-L-alanyl-D-gamma-glutamyl-meso-2,6-diaminopimelate -> ADP + H+ + Phosphate + UDP-N-acetylmuramoyl-L-alanyl-D-glutamyl-meso-2,6-diaminopimeloyl-D-alanyl-D-alanine  (cytosol)
   Genes: WP_041065254.1

73. Phospho-N-acetylmuramoyl-pentapeptide-transferase (meso-2,6-diaminopimelate), EC 2.7.8.13
   Undecaprenyl phosphate + UDP-N-acetylmuramoyl-L-alanyl-D-glutamyl-meso-2,6-diaminopimeloyl-D-alanyl-D-alanine -> Undecaprenyl-diphospho-N-acetylmuramoyl-L-alanyl-D-glutamyl-meso-2,6-diaminopimeloyl-D-alanyl-D-alanine + UMP  (cytosol)
   Genes: WP_041065257.1

74. UDP-N-acetylglucosamine-N-acetylmuramyl-(pentapeptide)pyrophosphoryl-undecaprenol N-acetylglucosamine transferase, EC 2.4.1.227
   UDP-N-acetyl-D-glucosamine + Undecaprenyl-diphospho-N-acetylmuramoyl-L-alanyl-D-glutamyl-meso-2,6-diaminopimeloyl-D-alanyl-D-alanine -> H+ + Undecaprenyl-diphospho-N-acetylmuramoyl-(N-acetylglucosamine)-L-ala-D-glu-meso-2,6-diaminopimeloyl-D-ala-D-ala + UDP  (cytosol)
   Genes: WP_082030799.1

75. Fatty-acid-CoA thioesterase (decanoate), EC 3.1.2.2
   Decanoyl-CoA (n-C10:0CoA) + H2O -> CoA + Decanoate (n-C10:0) + H+  (cytosol)

76. Fatty-acid-CoA ligase (dodecanoate transport via vectoral Co-A coupling)
   ATP [cytosol] + CoA [cytosol] + Dodecanoate (n-C12:0) [periplasm] + H+ [periplasm] -> AMP [cytosol] + Dodecanoyl-CoA (n-C12:0CoA) [cytosol] + H+ [cytosol] + Diphosphate [cytosol]
   Genes: WP_041066431.1 or WP_041069043.1

77. Fatty-acid-CoA ligase (tetradecanoate transport via vectoral Co-A coupling)
   ATP [cytosol] + CoA [cytosol] + H+ [periplasm] + Tetradecanoate (n-C14:0) [periplasm] -> AMP [cytosol] + H+ [cytosol] + Diphosphate [cytosol] + Tetradecanoyl-CoA (n-C14:0CoA) [cytosol]
   Genes: WP_041066431.1 or WP_041069043.1

78. Fatty-acid-CoA ligase (tetradecenoate transport via vectoral Co-A coupling)
   ATP [cytosol] + CoA [cytosol] + H+ [periplasm] + Tetradecenoate (n-C14:1) [periplasm] -> AMP [cytosol] + H+ [cytosol] + Diphosphate [cytosol] + Tetradecenoyl-CoA (n-C14:1CoA) [cytosol]
   Genes: WP_041066431.1 or WP_041069043.1

79. Fatty-acid-CoA ligase (hexadecanoate transport via vectoral Co-A coupling)
   ATP [cytosol] + CoA [cytosol] + H+ [periplasm] + Hexadecanoate (n-C16:0) [periplasm] -> AMP [cytosol] + H+ [cytosol] + Palmitoyl-CoA (n-C16:0CoA) [cytosol] + Diphosphate [cytosol]
   Genes: WP_041066431.1 or WP_041069043.1

80. Fatty-acid-CoA ligase (hexadecenoate transport via vectoral Co-A coupling)
   ATP [cytosol] + CoA [cytosol] + H+ [periplasm] + Hexadecenoate (n-C16:1) [periplasm] -> AMP [cytosol] + H+ [cytosol] + Hexadecenoyl-CoA (n-C16:1CoA) [cytosol] + Diphosphate [cytosol]
   Genes: WP_041066431.1 or WP_041069043.1

81. Fatty-acid-CoA ligase (octadecanoate transport via vectoral Co-A coupling)
   ATP [cytosol] + CoA [cytosol] + H+ [periplasm] + Octadecanoate (n-C18:0) [periplasm] -> AMP [cytosol] + H+ [cytosol] + Diphosphate [cytosol] + Stearoyl-CoA (n-C18:0CoA) [cytosol]
   Genes: WP_041066431.1 or WP_041069043.1

82. Fatty-acid-CoA ligase (octadecenoate transport via vectoral Co-A coupling)
   ATP [cytosol] + CoA [cytosol] + H+ [periplasm] + Octadecenoate (n-C18:1) [periplasm] -> AMP [cytosol] + H+ [cytosol] + Octadecenoyl-CoA (n-C18:1CoA) [cytosol] + Diphosphate [cytosol]
   Genes: WP_041066431.1 or WP_041069043.1

83. Fatty-acid-CoA ligase (hexanoate transport via vectoral Co-A coupling)
   ATP [cytosol] + CoA [cytosol] + H+ [periplasm] + Hexanoate (n-C6:0) [periplasm] -> AMP [cytosol] + H+ [cytosol] + Hexanoyl-CoA (n-C6:0CoA) [cytosol] + Diphosphate [cytosol]
   Genes: WP_041066431.1 or WP_041069043.1

84. Glucosamine-1-phosphate N-acetyltransferase, EC 2.3.1.157
   Acetyl-CoA + D-Glucosamine 1-phosphate -> N-Acetyl-D-glucosamine 1-phosphate + CoA + H+  (cytosol)
   Genes: WP_041064552.1 or WP_041065625.1

85. UDP-N-acetylglucosamine diphosphorylase, EC 2.7.7.23
   N-Acetyl-D-glucosamine 1-phosphate + H+ + UTP -> Diphosphate + UDP-N-acetyl-D-glucosamine  (cytosol)
   Genes: WP_041064552.1 or WP_041065625.1

86. UDP-N-acetylglucosamine 1-carboxyvinyltransferase, EC 2.5.1.7
   Phosphoenolpyruvate + UDP-N-acetyl-D-glucosamine -> Phosphate + UDP-N-acetyl-3-O-(1-carboxyvinyl)-D-glucosamine  (cytosol)
   Genes: WP_041065023.1

87. UDP-N-acetylenolpyruvoylglucosamine reductase, EC 1.3.1.98
   H+ + NADPH + UDP-N-acetyl-3-O-(1-carboxyvinyl)-D-glucosamine -> NADP+ + UDP-N-acetylmuramate  (cytosol)
   Genes: WP_052469820.1

88. UDP-N-acetylmuramoyl-L-alanine synthetase, EC 6.3.2.8
   L-Alanine + ATP + UDP-N-acetylmuramate -> ADP + H+ + Phosphate + UDP-N-acetylmuramoyl-L-alanine  (cytosol)
   Genes: WP_041070158.1

89. UDP-N-acetylmuramoyl-L-alanyl-D-glutamate synthetase, EC 6.3.2.9
   ATP + D-Glutamate + UDP-N-acetylmuramoyl-L-alanine -> ADP + H+ + Phosphate + UDP-N-acetylmuramoyl-L-alanyl-D-glutamate  (cytosol)
   Genes: WP_041065260.1

90. UDP-N-acetylmuramoyl-L-alanyl-D-glutamyl-meso-2,6-diaminopimelate synthetase, EC 6.3.2.13
   Meso-2,6-Diaminoheptanedioate + ATP + UDP-N-acetylmuramoyl-L-alanyl-D-glutamate -> ADP + H+ + Phosphate + UDP-N-acetylmuramoyl-L-alanyl-D-gamma-glutamyl-meso-2,6-diaminopimelate  (cytosol)
   Genes: WP_052469818.1

91. Glucose-1-phosphate thymidylyltransferase, EC 2.7.7.24
   DTTP + D-Glucose 1-phosphate + H+ -> DTDPglucose + Diphosphate  (cytosol)
   Genes: WP_041064292.1 or WP_052469804.1

92. DTDPglucose 4,6-dehydratase, EC 4.2.1.46
   DTDPglucose -> DTDP-4-dehydro-6-deoxy-D-glucose + H2O  (cytosol)
   Genes: WP_041064289.1 or WP_041065111.1 or WP_041065614.1 or WP_052469810.1

93. DTDP-4-dehydrorhamnose 3,5-epimerase, EC 5.1.3.13
   DTDP-4-dehydro-6-deoxy-D-glucose -> DTDP-4-dehydro-6-deoxy-L-mannose  (cytosol)
   Genes: WP_041064295.1

94. DTDP-4-dehydrorhamnose reductase, EC 1.1.1.133
   DTDP-4-dehydro-6-deoxy-L-mannose + H+ + NADPH -> DTDP-L-rhamnose + NADP+  (cytosol)
   Genes: WP_041064298.1

95. UTP-glucose-1-phosphate uridylyltransferase (irreversible), EC 2.7.7.9
   D-Glucose 1-phosphate + H+ + UTP -> Diphosphate + UDPglucose  (cytosol)
   Genes: WP_041068121.1

96. UDPglucose 6-dehydrogenase, EC 1.1.1.22
   H2O + 2 NAD+ + UDPglucose -> 3 H+ + 2 NADH + UDP-D-glucuronate  (cytosol)
   Genes: WP_041065609.1

97. Glutamine-fructose-6-phosphate transaminase, EC 2.6.1.16
   D-Fructose 6-phosphate + L-Glutamine -> D-Glucosamine 6-phosphate + L-Glutamate  (cytosol)
   Genes: WP_041064555.1

98. Phosphoglucosamine mutase, EC 5.4.2.10
   D-Glucosamine 1-phosphate <-> D-Glucosamine 6-phosphate  (cytosol)
   Genes: WP_041067678.1

99. Myo-inositol 1-phosphatase, EC 3.1.3.25
   H2O + 1D-myo-Inositol 1-phosphate -> Myo-Inositol + Phosphate  (cytosol)
   Genes: WP_041071051.1

100. Undecaprenyl-diphosphatase
   H2O + Undecaprenyl diphosphate -> H+ + Phosphate + Undecaprenyl phosphate  (cytosol)
   Genes: WP_041065872.1 or WP_082030518.1

101. Undecaprenyl-diphosphatase (periplasm)
   H2O + Undecaprenyl diphosphate -> H+ + Phosphate + Undecaprenyl phosphate  (extracellular space)
   Genes: WP_041065872.1

102. GDP-mannose phyrophosphatase, EC 3.6.1.21
   GDP-D-mannose + H2O -> GMP + 2 H+ + D-Mannose 1-phosphate  (cytosol)

103. Mannose-1-phosphate guanylyltransferase (GDP), EC 2.7.7.22
   GDP + H+ + D-Mannose 1-phosphate -> GDP-D-mannose + Phosphate  (cytosol)
   Genes: WP_041065333.1 or WP_041065625.1 or WP_082030792.1

Genes: WP_041068747.1, WP_041070401.1, WP_041066455.1, WP_041067074.1, WP_041066446.1, WP_041067080.1, WP_041068584.1, WP_052469937.1, WP_041065266.1, WP_041065596.1, WP_041066431.1, WP_041069043.1, WP_041064552.1, WP_041065625.1, WP_041064292.1, WP_052469804.1, WP_041068121.1, WP_041064555.1, WP_041065333.1, WP_082030792.1, WP_041071051.1, WP_041065257.1, WP_041067678.1, WP_041064295.1, WP_041064298.1, WP_041064289.1, WP_041065111.1, WP_041065614.1, WP_052469810.1, WP_052469818.1, WP_041065023.1, WP_082030799.1, WP_041065260.1, WP_041070158.1, WP_052469820.1, WP_041065872.1, WP_082030518.1, WP_041065609.1, WP_041065254.1

Subsystem: Cell Envelope Biosynthesis